Organism: Acer truncatum
Source: MapMan bin assignment (PLAZA 5.0)

Genes assigned to this bin (5):
Atru.chr1.3515, Atru.chr2.1378, Atru.chr3.2222, Atru.chr7.1334, Atru.chr7.2062

MapMan bin: Protein modification > phosphorylation > CK protein kinase superfamily > protein kinase (MLK)
Identifier: 18.4.4.2
Parent bin: Protein modification > phosphorylation > CK protein kinase superfamily
